D-glucarate degradation in Thermocatellispora tengchongensis

Class: Carbohydrate acid metabolism. Proteins placed by automatic annotation (unreviewed entries).

Sub-pathway: 2,5-dioxopentanoate from D-glucarate
Step 2 of 2: 5-dehydro-4-deoxyglucarate dehydratase (EC 4.2.1.41). Genes: HNP84_001198 (A0A840NWA7), HNP84_002894 (A0A840P5I8)
  5-dehydro-4-deoxy-D-glucarate + H(+) = 2,5-dioxopentanoate + CO2 + H2O [RHEA:24608]
